AMP biosynthesis via de novo pathway in Fusarium nygamai

Class: Purine metabolism. Proteins placed by automatic annotation (unreviewed entries).

Sub-pathway: AMP from IMP
Step 1 of 2: adenylosuccinate synthase (EC 6.3.4.4). Genes: FNYG_11826 (A0A2K0VXT8), FNYG_11827 (A0A2K0VXX6), FNYG_10825 (A0A2K0W0E3), FNYG_10826 (A0A2K0W0E5)
  IMP + L-aspartate + GTP = N(6)-(1,2-dicarboxyethyl)-AMP + GDP + phosphate + 2 H(+) [RHEA:15753]
Step 2 of 2: adenylosuccinate lyase (EC 4.3.2.2). Genes: FNYG_10573 (A0A2K0W166)
  (2S)-2-[5-amino-1-(5-phospho-beta-D-ribosyl)imidazole-4-carboxamido]succinate = 5-amino-1-(5-phospho-beta-D-ribosyl)imidazole-4-carboxamide + fumarate [RHEA:23920]
  N(6)-(1,2-dicarboxyethyl)-AMP = fumarate + AMP [RHEA:16853]
